Organism: Sorghum bicolor
Source: MapMan bin assignment (PLAZA 5.0)

Ribonuclease activities (14):
LOC110433582 LOC8059664 LOC8059688 LOC8060701 LOC8062162 LOC8072906 LOC8073605 LOC8075550 LOC8077652 LOC8078434 LOC8079424 LOC8079858 LOC8084746 LOC8085544

Plastidial mRNA stabilisation (6):
LOC8061671, LOC8086422, LOC8079368, LOC8057999, LOC8071081, LOC8080763

Modification (72):
LOC110432757, LOC110433581, LOC110433902, LOC110435107, LOC8054512, LOC8055306, LOC8056537, LOC8057319, LOC8057541, LOC8057856, LOC8058243, LOC8058461, LOC8058905, LOC8059634, LOC8059800, LOC8060314, LOC8060654, LOC8061176, LOC8062429, LOC8062858, LOC8062922, LOC8063656, LOC8063924, LOC8063926, LOC8064014,
LOC8064104, LOC8064710, LOC8065315, LOC8065941, LOC8066088, LOC8066787, LOC8067177, LOC8069026, LOC8069104, LOC8070065, LOC8070703, LOC8071692, LOC8073483, LOC8074522, LOC8075208, LOC8075461, LOC8075546, LOC8075845, LOC8075929, LOC8076210, LOC8076539, LOC8076540, LOC8077389, LOC8078299, LOC8078524,
LOC8078542, LOC8078600, LOC8078726, LOC8078978, LOC8079679, LOC8081315, LOC8081727, LOC8082028, LOC8082169, LOC8082521, LOC8082854, LOC8083127, LOC8083933, LOC8085129, LOC8085387, LOC8085510, LOC8086445, Sobic.001G116800, Sobic.001G485700, Sobic.004G291100, Sobic.006G085800, Sobic.010G092801

Pre-mRNA splicing (34):
LOC8077264, LOC8069484, LOC8084142, LOC8068054, LOC8064000, LOC8076879, LOC8074619, LOC8069672, LOC8079918, LOC8084385, LOC8069883, LOC8084103, LOC8081953, LOC8069370, LOC8075295, LOC110436660, LOC8077632, LOC8073870, LOC8054976, LOC8073217, LOC8071120, LOC8073794, LOC8056621, LOC8057493, LOC8071989,
LOC8056551, LOC8061362, LOC8059070, LOC8082418, LOC8075739, LOC8061102, LOC8082658, LOC8068596, LOC8060570

Post-transcriptional gene expression regulation (13):
LOC8081724, LOC8071143, LOC8073695, LOC8066241, LOC8060693, LOC8082461, LOC8068985, LOC8063101, LOC8068006, LOC8058454, LOC8083986, LOC8078985, LOC8056885

MapMan bin: RNA processing > organelle machinery
Identifier: 16.11
Parent bin: RNA processing
Child terms with annotated genes: RNA processing > organelle machinery > ribonuclease activities (14); RNA processing > organelle machinery > plastidial mRNA stabilisation (6); RNA processing > organelle machinery > RNA modification (72); RNA processing > organelle machinery > pre-mRNA splicing (34); RNA processing > organelle machinery > post-transcriptional gene expression regulation (13)
